PpGpp biosynthesis in Streptomyces albireticuli

Class: Purine metabolism. Proteins placed by automatic annotation (unreviewed entries).

Sub-pathway: ppGpp from GTP
Step 1 of 2: GTP diphosphokinase (EC 2.7.6.5). Genes: CK936_28710 (A0A2A2D252)
  GTP + ATP = guanosine 3'-diphosphate 5'-triphosphate + AMP [RHEA:22088]
